N-acetylneuraminate degradation in Mesorhizobium waimense

Class: Amino-sugar metabolism. Proteins placed by automatic annotation (unreviewed entries).

Sub-pathway: D-fructose 6-phosphate from N-acetylneuraminate
Step 3 of 5: N-acylglucosamine-6-phosphate 2-epimerase (EC 5.1.3.9). Genes: nanE (D3227_34495, A0A3A5KBF6)
  an N-acyl-D-glucosamine 6-phosphate = an N-acyl-D-mannosamine 6-phosphate [RHEA:23932]
